Organism: Niabella ginsenosidivorans. Proteins placed by automatic annotation (unreviewed entries).

Sub-pathway: N-formimidoyl-L-glutamate from L-histidine
Step 1 of 3: histidine ammonia-lyase (EC 4.3.1.3). Genes: A8C56_03705 (A0A1A9I0W9)
  L-histidine = trans-urocanate + NH4(+) [RHEA:21232]
Step 2 of 3: urocanate hydratase (EC 4.2.1.49). Genes: A8C56_03715 (A0A1A9HXU3)
  4-imidazolone-5-propanoate = trans-urocanate + H2O [RHEA:13101]

Sub-pathway: L-glutamate from N-formimidoyl-L-glutamate (hydrolase route)
Step 1 of 1: formimidoylglutamase (EC 3.5.3.8). Genes: hutG (A8C56_03720, A0A1A9HXU5)
  N-formimidoyl-L-glutamate + H2O = formamide + L-glutamate [RHEA:22492]

Pathway: L-histidine degradation into L-glutamate (amino-acid degradation) in Niabella ginsenosidivorans.
